One subsystem of EMBL GEMs Oligotropha carboxidovorans OM5, a genome-scale metabolic model of Oligotropha carboxidovorans OM5: 3 reactions and 2 genes.
The model file names no subsystems; reactions are grouped by the subsystem or pathway that their identifiers have in BiGG, VMH, KEGG or MetaCyc, so a group may be only a fragment of its pathway.

- O2 + Flavin mononucleotide reduced + Hexanesulfonate -> FMN + H+ + H2O + Sulfite + Hexanal in the cytosol. FMN dependent monooxygenase  hexanesulfonate, no gene assigned.
- 4 H+ + 3 NADPH + Sulfite -> 3 H2O + Hydrogen sulfide + 3 NADP+ in the cytosol. Sulfite reductase  NADPH2 (EC 1.8.1.2), encoded by WP_012561723.1 or WP_012561724.1.
- O2 + Taurine + Flavin mononucleotide reduced -> FMN + H+ + H2O + Sulfite + Aminoacetaldehyde in the cytosol. FMN dependent monooxygenase  taurine, no gene assigned.

Genes: WP_012561723.1, WP_012561724.1

Subsystem: Phosphate and sulfur